3-deoxy-D-manno-octulosonate biosynthesis in Photobacterium chitinilyticum

Class: Carbohydrate biosynthesis. Proteins placed by automatic annotation (unreviewed entries).

Sub-pathway: 3-deoxy-D-manno-octulosonate from D-ribulose 5-phosphate
Step 2 of 3: 3-deoxy-8-phosphooctulonate synthase (EC 2.5.1.55). Genes: kdsA (EDI28_22090, A0A444JKA1)
  D-arabinose 5-phosphate + phosphoenolpyruvate + H2O = 3-deoxy-alpha-D-manno-2-octulosonate-8-phosphate + phosphate [RHEA:14053]
